Pathway: Vasopressin-regulated water reabsorption - Neophocaena asiaeorientalis asiaeorientalis (Yangtze finless porpoise)
KEGG pathway nasi04962
Organism: Neophocaena asiaeorientalis asiaeorientalis (Yangtze finless porpoise) (Eukaryotes > Animals > Mammals > Artiodactyla)
The steps and any description are KEGG's general ones. This genome's genes are matched to them by orthology.
Class: Organismal Systems > Excretory system

In the kidney, the antidiuretic hormone vasopressin (AVP) is a critical regulator of water homeostasis by controlling the water movement from lumen to the interstitium for water reabsorption and adjusting the urinary water excretion. In normal physiology, AVP is secreted into the circulation by the posterior pituitary gland, in response to an increase in serum osmolality or a decrease in effective circulating volume. When reaching the kidney, AVP binds to V2 receptors on the basolateral surface of the collecting duct epithelium, triggering a G-protein-linked signaling cascade, which leads to water channel aquaporin-2 (AQP2) vesicle insertion into the apical plasma membrane. This results in higher water permeability in the collecting duct and, driven by an osmotic gradient, pro-urinary water then passes the membrane through AQP2 and leaves the cell on the basolateral side via AQP3 and AQP4 water channels, which are constitutively expressed on the basolateral side of these cells. When isotonicity is restored, reduced blood AVP levels results in AQP2 internalization, leaving the apical membrane watertight again.

[Interactions and regulation (reference wiring, genes placed by orthology)]
- VAMP2 binds STX4.
- 112398466 [AVP] activates AVPR2.
- AVPR2 activates 112402955 [GNAS]/112402987 [GNAS].
- 112402955 [GNAS]/112402987 [GNAS] activates ADCY6/ADCY3/ADCY9.
- ADCY6/ADCY3/ADCY9 activates 3',5'-Cyclic AMP.
- 3',5'-Cyclic AMP activates PRKACA/PRKACB.
- PRKACA/PRKACB activates ARHGDIB/ARHGDIG/ARHGDIA and CREB1 group (CREB1, CREB3L2, CREB3L3, CREB3L4, CREB3L1, CREB3, CREB5).
- PRKACA/PRKACB activates AQP2 by phosphorylation.
- CREB1 group induces expression of AQP2.

[Genes]
- AVPR2 (112406822): vasopressin V2 receptor isoform X1 [K04228]
- PRKACA (112414741): cAMP-dependent protein kinase catalytic subunit alpha [K04345; EC 2.7.11.11]
- PRKACB (112415075): cAMP-dependent protein kinase catalytic subunit beta isoform X1 [K04345; EC 2.7.11.11]
- 112402955: guanine nucleotide-binding protein G(s) subunit alpha isoforms XLas-like [K04632]
- 112402987: neuroendocrine secretory protein 55-like [K04632]
- DCTN1 (112413634): dynactin 1 [K04648]
- 112398466: vasopressin-neurophysin 2-copeptin-like [K05242]
- CREB1 (112395221): cyclic AMP-responsive element-binding protein 1 isoform X1 [K05870]
- NSF (112410318): vesicle-fusing ATPase [K06027; EC 3.6.4.6]
- RAB5A (112397778): ras-related protein Rab-5A isoform X1 [K07887]
- 112393778: ras-related protein Rab-5B-like [K07888]
- RAB5B (112394154): ras-related protein Rab-5B [K07888]
- RAB5C (112398251): ras-related protein Rab-5C [K07889]
- RAB11A (112393093): ras-related protein Rab-11A isoform X1 [K07904]
- RAB11B (112400266): ras-related protein Rab-11B [K07905]
- ADCY3 (112412774): adenylate cyclase type 3 isoform X1 [K08043; EC 4.6.1.1]
- ADCY6 (112394265): adenylate cyclase type 6 [K08046; EC 4.6.1.1]
- ADCY9 (112409457): adenylate cyclase type 9 [K08049; EC 4.6.1.1]
- CREB5 (112406282): cyclic AMP-responsive element-binding protein 5 [K09047]
- CREB3L2 (112397455): cyclic AMP-responsive element-binding protein 3-like protein 2 [K09048]
- CREB3L3 (112400124): cyclic AMP-responsive element-binding protein 3-like protein 3 [K09048]
- CREB3L4 (112401787): cyclic AMP-responsive element-binding protein 3-like protein 4 isoform X1 [K09048]
- CREB3L1 (112402296): cyclic AMP-responsive element-binding protein 3-like protein 1 [K09048]
- CREB3 (112411704): cyclic AMP-responsive element-binding protein 3 [K09048]
- AQP2 (112394400): aquaporin-2 isoform X1 [K09865]
- AQP4 (112395932): aquaporin-4 [K09866]
- AQP3 (112405482): aquaporin-3 [K09876]
- DYNC1H1 (112408188): cytoplasmic dynein 1 heavy chain 1 [K10413]
- DYNC2H1 (112415755): dynein cytoplasmic 2 heavy chain [K10414]
- DYNC1I2 (112413678): dynein cytoplasmic 1 intermediate chain [K10415]
- DYNC1I1 (112414532): dynein cytoplasmic 1 intermediate chain [K10415]
- DYNC1LI2 (112391625): dynein cytoplasmic 1 light intermediate chain [K10416]
- DYNC1LI1 (112398759): dynein cytoplasmic 1 light intermediate chain [K10416]
- DYNC2LI1 (112405146): dynein cytoplasmic 2 light intermediate chain [K10417]
- DYNLL1 (112397377): dynein light chain LC8-type [K10418]
- 112407643: dynein light chain LC8-type [K10418]
- DYNLL2 (112408109): dynein light chain LC8-type [K10418]
- 112411261: dynein light chain LC8-type [K10418]
- DCTN2 (112394141): dynactin 2 [K10424]
- DCTN4 (112391101): dynactin 4 [K10426]
- DCTN5 (112399160): dynactin 5 [K10427]
- DCTN6 (112413102): dynactin 6 [K10428]
- ARHGDIB (112391640): rho GDP-dissociation inhibitor 2 [K12462]
- ARHGDIG (112409439): rho GDP-dissociation inhibitor 3 [K12462]
- ARHGDIA (112410460): rho GDP-dissociation inhibitor 1 [K12462]
- STX4 (112399431): syntaxin-4 [K13502]
- VAMP2 (112401919): vesicle-associated membrane protein 2 [K13504]
